A KEGG organism pathway
Organism: Streptococcus constellatus subsp. pharyngis C232 (Prokaryotes > Bacteria > Bacilli > Streptococcus)
Genes are placed on KEGG's reference pathway by orthology. The organism may not use every step.

Reactions:
* 5-Amino-6-(5'-phospho-D-ribitylamino)uracil => 5-Amino-6-(1-D-ribitylamino)uracil. 5-Amino-6-(5'-phospho-D-ribitylamino)uracil + H2O <=> 5-Amino-6-(1-D-ribitylamino)uracil + Orthophosphate (R07280, EC 3.1.3.104). Catalysed by 5-amino-6-(5-phospho-D-ribitylamino)uracil phosphatase: SCRE_0314.
* Riboflavin => FMN. ATP + Riboflavin <=> ADP + FMN (R00549, EC 2.7.1.26). Catalysed by riboflavin kinase / FMN adenylyltransferase: ribF (SCRE_0702).
* FMN => FAD. ATP + FMN <=> Diphosphate + FAD (R00161, EC 2.7.7.2). Catalysed by riboflavin kinase / FMN adenylyltransferase: ribF.
* Dimethylallyl diphosphate => Dimethylallyl phosphate. Dimethylallyl diphosphate + H2O <=> Dimethylallyl phosphate + Orthophosphate (R12896, EC 3.6.1.-). Catalysed by ADP-ribose diphosphatase: SCRE_0538.

Name of this pathway: Riboflavin metabolism - Streptococcus constellatus subsp. pharyngis C232
KEGG pathway scon00740
Class: Metabolism > Metabolism of cofactors and vitamins
